MapMan bin: Photosynthesis > photorespiration
Species: Erigeron canadensis
Database: MapMan bin assignment (PLAZA 5.0)
Identifier: 1.3
Parent bin: Photosynthesis
Child terms with annotated genes: Photosynthesis > photorespiration > phosphoglycolate phosphatase (2); Photosynthesis > photorespiration > glycolate oxidase (4); Photosynthesis > photorespiration > aminotransferase activities (3); Photosynthesis > photorespiration > glycine decarboxylase complex (7); Photosynthesis > photorespiration > serine hydroxymethyltransferase (SHM) (5); Photosynthesis > photorespiration > hydroxypyruvate reductase activities (7); Photosynthesis > photorespiration > glycerate kinase (1); Photosynthesis > photorespiration > glycerate:glycolate transporter (1)

Photosynthesis > photorespiration > phosphoglycolate phosphatase (2):
ECA232G4089, ECA248G2708

Photosynthesis > photorespiration > glycolate oxidase (4):
- ECA234G2269
- ECA234G4816
- ECA236G2255
- ECA240G4335

Photosynthesis > photorespiration > aminotransferase activities (3):
ECA233G5725, ECA233G2606, ECA234G3109

Photosynthesis > photorespiration > glycine decarboxylase complex (7):
ECA238G1319, ECA246G1841, ECA240G4675, ECA233G2463, ECA246G1238, ECA233G4399, ECA236G1893

Photosynthesis > photorespiration > serine hydroxymethyltransferase (SHM) (5):
ECA238G2160 ECA246G5031 ECA236G3384 ECA232G1152 ECA238G4429

Photosynthesis > photorespiration > hydroxypyruvate reductase activities (7):
- ECA232G3571
- ECA234G0783
- ECA234G2713
- ECA236G0308
- ECA236G5068
- ECA246G1556
- ECA246G3002

Photosynthesis > photorespiration > glycerate kinase (1):
- ECA247G3808

Photosynthesis > photorespiration > glycerate:glycolate transporter (1):
ECA233G2235
